Organism: Vreelandella sedimenti. Proteins placed by automatic annotation (unreviewed entries).

Member: phosphatidylglycerol--prolipoprotein diacylglyceryl transferase (EC 2.5.1.145). Genes: lgt (HZU72_23395, A0A7Z0NBX0)
  L-cysteinyl-[prolipoprotein] + a 1,2-diacyl-sn-glycero-3-phospho-(1'-sn-glycerol) = an S-1,2-diacyl-sn-glyceryl-L-cysteinyl-[prolipoprotein] + sn-glycerol 1-phosphate + H(+) [RHEA:56712]

Pathway: lipoprotein biosynthesis (diacylglyceryl transfer) (protein modification) in Vreelandella sedimenti.
